Organism: Arachis duranensis
Source: PlantRegMap (part 2 of 3)
Method: promoter scan with the factor's binding motif, no further support

Genes with the motif in their promoter, continued:
Aradu.GS7FA, Aradu.U78VM, Aradu.ELF2R, Aradu.ZPX6J, Aradu.AP1YP, Aradu.U01GP, Aradu.8PA60, Aradu.ILQ1D, Aradu.Z0UJN, Aradu.IU3UC, Aradu.C6NPQ, Aradu.ACY83, Aradu.88JWB, Aradu.ZF9CA, Aradu.E4FV3, Aradu.L6S7Y, Aradu.0A7CN, Aradu.AU6BY, Aradu.80LAN, Aradu.2Y48Q, Aradu.41JHI, Aradu.D2EC5, Aradu.X0LSU, Aradu.WY29Y, Aradu.DZ58R,
Aradu.QXJ49, Aradu.M3JU2, Aradu.HGC21, Aradu.R07DC, Aradu.N48P2, Aradu.907HF, Aradu.XHT7Q, Aradu.G3X0J, Aradu.2V3N8, Aradu.KNR1W, Aradu.738TM, Aradu.UEE29, Aradu.JHY01, Aradu.DZ4LR, Aradu.NSZ11, Aradu.ZRQ5L, Aradu.P2C14, Aradu.X1MQ8, Aradu.YCK5T, Aradu.G7Z35, Aradu.30F2J, Aradu.W1GIR, Aradu.HFK2H, Aradu.VS3FH, Aradu.W3C9I,
Aradu.6G5R1, Aradu.5E5UI, Aradu.WZD8V, Aradu.MTB7U, Aradu.BK9FC, Aradu.67N6U, Aradu.Y9ZFI, Aradu.6JP4A, Aradu.L7SYD, Aradu.FJ731, Aradu.2JT32, Aradu.99532, Aradu.IU8T6, Aradu.ZH9NQ, Aradu.S14PW, Aradu.X01B9, Aradu.0GN3Y, Aradu.73Z43, Aradu.3MD78, Aradu.VL06G, Aradu.YZZ7F, Aradu.683BN, Aradu.7T7GF, Aradu.FB7H7, Aradu.R83G6,
Aradu.38UTY, Aradu.8K2VK, Aradu.E3UD5, Aradu.90UW6, Aradu.JBI7R, Aradu.VPC5P, Aradu.4F24Q, Aradu.X0G5N, Aradu.N064Y, Aradu.F8PBT, Aradu.3ML8H, Aradu.15QQT, Aradu.109RJ, Aradu.WR0QN, Aradu.96DPQ, Aradu.YW5TG, Aradu.F95E7, Aradu.IYP82, Aradu.XA4S8, Aradu.V6TZG, Aradu.I5NUT, Aradu.926HI, Aradu.GS2C9, Aradu.M73HN, Aradu.KT81X,
Aradu.H1VVL, Aradu.50PAE, Aradu.5QJ48, Aradu.GBA1E, Aradu.LKL7X, Aradu.QKC9X, Aradu.A3NA9, Aradu.A2PE3, Aradu.TQK9M, Aradu.N2A15, Aradu.BKX2Z, Aradu.PS85R, Aradu.M694K, Aradu.383XS, Aradu.P3PDP, Aradu.FMR9S, Aradu.8EA1J, Aradu.8JZ9I, Aradu.71DP5, Aradu.C17BW, Aradu.9DF5A, Aradu.8007J, Aradu.UMP3Z, Aradu.FNB9W, Aradu.YH8NY,
Aradu.UC6E5, Aradu.D699P, Aradu.B7WMP, Aradu.JS2XW, Aradu.F0EVB, Aradu.Y8KYC, Aradu.I93LB, Aradu.1L1X1, Aradu.UPE86, Aradu.1K1CT, Aradu.P4SDG, Aradu.P74D5, Aradu.5F7JG, Aradu.2BH62, Aradu.9R95M, Aradu.TR651, Aradu.Q8U49, Aradu.PPM14, Aradu.3CJ36, Aradu.GC9C4, Aradu.HY7TP, Aradu.U45Z9, Aradu.G4XFI, Aradu.K52F3, Aradu.CAG14,
Aradu.XA005, Aradu.K40D1, Aradu.AHX86, Aradu.JT2FZ, Aradu.E64HV, Aradu.YF65G, Aradu.Z57MY, Aradu.M0YM1, Aradu.JLJ0X, Aradu.IG7XW, Aradu.I76UL, Aradu.CU5HL, Aradu.GC3H9, Aradu.A30Z4, Aradu.24J3X, Aradu.S821T, Aradu.72K9J, Aradu.I0X0M, Aradu.UQ5N7, Aradu.19D9J, Aradu.U8B7M, Aradu.HRY5Q, Aradu.Q4RPE, Aradu.8T1I8, Aradu.RZ0Q2,
Aradu.XQF70, Aradu.8F1XT, Aradu.54E1H, Aradu.5M43J, Aradu.WSB0H, Aradu.4HW4H, Aradu.Q397H, Aradu.HT20E, Aradu.WDP0M, Aradu.6S1TP, Aradu.KYD7Z, Aradu.6H8YD, Aradu.1E463, Aradu.94PJ0, Aradu.17HPD, Aradu.SCE2E, Aradu.2M17J, Aradu.8224Q, Aradu.D0RIM, Aradu.UP0YA, Aradu.S6ATU, Aradu.E59A8, Aradu.6XT4Y, Aradu.K0ADV, Aradu.QD8D8,
Aradu.NM9RP, Aradu.5Q6E5, Aradu.8005S, Aradu.IK575, Aradu.JN9TL, Aradu.ET1ZZ, Aradu.H41AY, Aradu.4EE1K, Aradu.W0CCT, Aradu.HDF7L, Aradu.WBT61, Aradu.73XT1, Aradu.2Z8KF, Aradu.6YP85, Aradu.D61G4, Aradu.3NM6G, Aradu.3S87P, Aradu.XY3GQ, Aradu.0BA0A, Aradu.XUE97, Aradu.ZA11V, Aradu.KH176, Aradu.G1DZV, Aradu.EA5H6, Aradu.28N4I,
Aradu.LBU2P, Aradu.KYQ7J, Aradu.USC1D, Aradu.X44N9, Aradu.T9DNM, Aradu.VM88U, Aradu.N8ADY, Aradu.MCD22, Aradu.M2HKZ, Aradu.W5IUM, Aradu.A2TKR, Aradu.L5GD0, Aradu.4R68R, Aradu.C70BH, Aradu.J2X62, Aradu.S0KU9, Aradu.D47ZF, Aradu.H1KBV, Aradu.V33RZ, Aradu.KV1U9, Aradu.RS75T, Aradu.W8K8D, Aradu.Z13J2, Aradu.N2D1U, Aradu.F7HI6,
Aradu.1L4C6, Aradu.GWM5E, Aradu.0EX29, Aradu.I908N, Aradu.41S2L, Aradu.71C0J, Aradu.WZ7DG, Aradu.Z63IU, Aradu.9RK40, Aradu.DS4J4, Aradu.7BV8W, Aradu.S42WS, Aradu.41LFF, Aradu.VZW9B, Aradu.T0FDC, Aradu.6EF2H, Aradu.N49M2, Aradu.KD0CV, Aradu.P82M7, Aradu.LT7X3, Aradu.A8T4C, Aradu.T5FFK, Aradu.7Y76M, Aradu.296NM, Aradu.B6YHQ,
Aradu.I1AAM, Aradu.I0AJZ, Aradu.963AT, Aradu.ZXR62, Aradu.AC525, Aradu.7WJ9D, Aradu.5A0JT, Aradu.Z0FA2, Aradu.TJ6TY, Aradu.KGT5H, Aradu.45HPY, Aradu.4LL4M, Aradu.02MM2, Aradu.XS7EJ, Aradu.J3ZSJ, Aradu.CU1N5, Aradu.Q65AR, Aradu.HTL3B, Aradu.K2XX4, Aradu.Y9XM9, Aradu.H0Q64, Aradu.CXJ5P, Aradu.1QZ3X, Aradu.R1S51, Aradu.6V66D,
Aradu.D5BCD, Aradu.D28GL, Aradu.5NW8W, Aradu.EF2HR, Aradu.81PSX, Aradu.1QJ22, Aradu.J65WG, Aradu.BX7A2, Aradu.LM3N2, Aradu.02EIY, Aradu.Z2GV1, Aradu.BSP9G, Aradu.347IZ, Aradu.72IBH, Aradu.HI33E, Aradu.R25G5, Aradu.TWK59, Aradu.DK1IZ, Aradu.4G00W, Aradu.T991P, Aradu.VQ3CW, Aradu.IS5KZ, Aradu.JQQ62, Aradu.USI0I, Aradu.ZR5DV,
Aradu.K6YLX, Aradu.SH0AK, Aradu.1ZE7E, Aradu.NZ4WV, Aradu.K2GBA, Aradu.ME00T, Aradu.GM6DV, Aradu.Z2Y83, Aradu.CMB5T, Aradu.X29RU, Aradu.901R7, Aradu.E48FH, Aradu.XJX4Z, Aradu.ZF1PM, Aradu.14P3Q, Aradu.A8RZ6, Aradu.CS45K, Aradu.JYB7T, Aradu.FI55R, Aradu.0C27S, Aradu.5K5I7, Aradu.B1FUM, Aradu.T2T0P, Aradu.33BE7, Aradu.E9I7W,
Aradu.1SS2C, Aradu.364R9, Aradu.P2S76, Aradu.G1GW1, Aradu.11Q08, Aradu.6C6A2, Aradu.0MW4L, Aradu.6A4AB, Aradu.LD7BF, Aradu.NMU0T, Aradu.TF4CX, Aradu.09XRF, Aradu.L6BHU, Aradu.P3UTG, Aradu.Q9Q5V, Aradu.2I595, Aradu.X6L5A, Aradu.4B9ZF, Aradu.V6P21, Aradu.77XML, Aradu.E9Y4N, Aradu.80YU0, Aradu.1SQ20, Aradu.7TE6H, Aradu.65YWZ,
Aradu.JTV49, Aradu.BXL7K, Aradu.XD7EH, Aradu.BG1SG, Aradu.PYC2A, Aradu.PM81Q, Aradu.JMD12, Aradu.VFE8Z, Aradu.Q1LE3, Aradu.IL93I, Aradu.59PWI, Aradu.JT1K4, Aradu.YCN2A, Aradu.Z5577, Aradu.G3TGK, Aradu.UQR72, Aradu.1U41E, Aradu.AH1L9, Aradu.ZL3P6, Aradu.SMT90, Aradu.9S6SJ, Aradu.UP4F5, Aradu.BE964, Aradu.6XW4F, Aradu.N8PF4,
Aradu.E7CY7, Aradu.B6G6H, Aradu.EVU80, Aradu.B96LD, Aradu.6S6UA, Aradu.2A1JH, Aradu.GGX7F, Aradu.S2ABR, Aradu.S3JVB, Aradu.16YW2, Aradu.APS5S, Aradu.Z82JT, Aradu.WTI0M, Aradu.Z9HPE, Aradu.IIB0P, Aradu.N19AE, Aradu.130HL, Aradu.VX1FR, Aradu.PA43K, Aradu.VV8NG, Aradu.SD5GW, Aradu.XN88F, Aradu.ST3ZN, Aradu.W958P, Aradu.W3AUF,
Aradu.57KQ5, Aradu.4XL4D, Aradu.0NR0Q, Aradu.VBQ6T, Aradu.W6JL4, Aradu.1E9A5, Aradu.BZJ11, Aradu.U1CB9, Aradu.WTG7W, Aradu.U6094, Aradu.ZN6CN, Aradu.J32MK, Aradu.Y16TP, Aradu.B9JN3, Aradu.262W4, Aradu.6J7KI, Aradu.HAQ2P, Aradu.RYD0R, Aradu.DKD8F, Aradu.R6YIN, Aradu.1R3I6, Aradu.QWS13, Aradu.PZ3VE, Aradu.WY00D, Aradu.3QJ3K,
Aradu.VV18K, Aradu.X3WS4, Aradu.SYE4G, Aradu.Q9YKL, Aradu.C2NBY, Aradu.AT4F1, Aradu.DYE6Y, Aradu.0D4UY, Aradu.X9ZNE, Aradu.LTY4D, Aradu.B2TEA, Aradu.ZI409, Aradu.LHA5Z, Aradu.FS5DM, Aradu.LG7MA, Aradu.UHV3M, Aradu.8SL6P, Aradu.42RHP, Aradu.C9WJ5, Aradu.7M3LI, Aradu.P7BM9, Aradu.X06N9, Aradu.1QY4W, Aradu.EH857, Aradu.9DL4P,
Aradu.LPM18, Aradu.3GG00, Aradu.DV49N, Aradu.GS201, Aradu.4R7ZC, Aradu.RR91N, Aradu.K23W4, Aradu.FMQ5Y, Aradu.T9YMT, Aradu.E558D, Aradu.J4F74, Aradu.D1Z7J, Aradu.V8MJ9, Aradu.LH6AV, Aradu.B7233, Aradu.U7SFR, Aradu.E3EHQ, Aradu.YCV5C, Aradu.X690T, Aradu.63D6A, Aradu.3579H, Aradu.9I2CB, Aradu.X9ETM, Aradu.T2SCC, Aradu.1E0HC,
Aradu.7HE2F, Aradu.ZB71N, Aradu.32ZUX, Aradu.35UKN, Aradu.SRP8I, Aradu.V67TA, Aradu.BNY19, Aradu.I9IK1, Aradu.G2GUD, Aradu.CQ2K6, Aradu.LEE20, Aradu.WYR1J, Aradu.NM717, Aradu.L0VA2, Aradu.R700S, Aradu.EP9BX, Aradu.34BLX, Aradu.T1H3M, Aradu.BP0GU, Aradu.DWS1F, Aradu.8K0VW, Aradu.U23UQ, Aradu.I4VPY, Aradu.RL3UB, Aradu.87GA3,
Aradu.TL04A, Aradu.6UI1J, Aradu.DKV4A, Aradu.01PFD, Aradu.PW32X, Aradu.JL31U, Aradu.238W9, Aradu.E73F6, Aradu.K3JUP, Aradu.25S4L, Aradu.REJ9M, Aradu.RN6JQ, Aradu.51M0L, Aradu.TN9D7, Aradu.Q123V, Aradu.IW1LW, Aradu.45VYL, Aradu.L8GV9, Aradu.305W9, Aradu.AZ3MG, Aradu.Q4F0E, Aradu.DZY1X, Aradu.80DIT, Aradu.VDX8A, Aradu.6P1K0,
Aradu.T8M8U, Aradu.LBM8H, Aradu.SHH9J, Aradu.B2QV1, Aradu.U302K, Aradu.EN7BC, Aradu.NK4N0, Aradu.ZEP2Q, Aradu.T2X2K, Aradu.ZUK60, Aradu.5D6AE, Aradu.8YC7N, Aradu.TY0GZ, Aradu.0803T, Aradu.VM32X, Aradu.KR1YF, Aradu.38DG2, Aradu.T7V15, Aradu.Z1EUS, Aradu.8S4TL, Aradu.I4L9J, Aradu.MA5U7, Aradu.XI84Q, Aradu.J9UG9, Aradu.U3WDL,
Aradu.HC4TT, Aradu.8C6PG, Aradu.LUU3U, Aradu.6L4QF, Aradu.UGL1W, Aradu.ZU8HW, Aradu.7895E, Aradu.JUW7B, Aradu.12ETV, Aradu.W2W6E, Aradu.3GC8H, Aradu.DXW6X, Aradu.E8EJ7, Aradu.54QMN, Aradu.7SA2L, Aradu.B1ZZT, Aradu.64B2V, Aradu.DA8PQ, Aradu.6FW8M, Aradu.335WD, Aradu.FJF3V, Aradu.45B7A, Aradu.MML9J, Aradu.XD6XT, Aradu.I8R5I,
Aradu.1T1YL, Aradu.206PT, Aradu.1PT0R, Aradu.VS7XS, Aradu.C6W6J, Aradu.F39ZV, Aradu.M3PBU, Aradu.W9Q7M, Aradu.M201K, Aradu.G8WIE, Aradu.K2UJH, Aradu.WA7AN, Aradu.KZJ8G, Aradu.D5AMP, Aradu.JX8TL, Aradu.XK90C, Aradu.WVF2I, Aradu.EA32N, Aradu.FL84V, Aradu.E4FA8, Aradu.H88U3, Aradu.GL6NL, Aradu.AU5JB, Aradu.U302W, Aradu.UML62,
Aradu.T8B3G, Aradu.XWX07, Aradu.K0VLN, Aradu.Y4HIG, Aradu.S0NB1, Aradu.83IE8, Aradu.HZI51, Aradu.863MM, Aradu.V060T, Aradu.FKX4P, Aradu.TVC1J, Aradu.8HB43, Aradu.CV594, Aradu.3Z6PL, Aradu.MP46F, Aradu.4D2H2, Aradu.F2BPR, Aradu.5B3LS, Aradu.S7MPS, Aradu.3DU6T, Aradu.06F3L, Aradu.11E6F, Aradu.LYC6U, Aradu.K2B5B, Aradu.UV85X,
Aradu.6JB9C, Aradu.Q0ZLW, Aradu.Q5UTV, Aradu.JH2AX, Aradu.B1NGL, Aradu.1864T, Aradu.J1AYY, Aradu.C1KH2, Aradu.X31Y2, Aradu.0A0HP, Aradu.ZR16S, Aradu.TTL74, Aradu.29ET0, Aradu.S1DYP, Aradu.JRR3K, Aradu.JQQ3G, Aradu.E1NAR, Aradu.8CI8S, Aradu.B1YR0, Aradu.V8ITH, Aradu.4N852, Aradu.MQT1Y, Aradu.CGD8Q, Aradu.P6A1G, Aradu.E4VZP,
Aradu.T0Z7E, Aradu.DCD0V, Aradu.8GZ6I, Aradu.2X8FS, Aradu.Q507J, Aradu.VW4T4, Aradu.X2X3M, Aradu.0L5VK, Aradu.WZX7F, Aradu.J2FPT, Aradu.E02FY, Aradu.59W5J, Aradu.W4DDQ, Aradu.A72T9, Aradu.WDX5A, Aradu.KQE3Z, Aradu.S12EL, Aradu.U5DG8, Aradu.LBL6B, Aradu.UAB6A, Aradu.12UHM, Aradu.79NM3, Aradu.3HN8P, Aradu.SC3I7, Aradu.9KW9X,
Aradu.4T7IU, Aradu.W3KLG, Aradu.8W052, Aradu.W59W1, Aradu.49UB9, Aradu.YUC18, Aradu.L7A06, Aradu.EV2Z9, Aradu.K1JIV, Aradu.LU7VG, Aradu.8KR0D, Aradu.W4H4I, Aradu.S337S, Aradu.45LF4, Aradu.A9F8B, Aradu.33QQ9, Aradu.V0K81, Aradu.456GX, Aradu.96EG0, Aradu.CWT7S, Aradu.S37LQ, Aradu.Z0K1G, Aradu.Q0E4A, Aradu.5G6NQ, Aradu.M5W9D,
Aradu.PP26M, Aradu.B356G, Aradu.V8FCP, Aradu.6WN2X, Aradu.6N9K2, Aradu.MU8MR, Aradu.H8MKT, Aradu.IVL7E, Aradu.D5HGS, Aradu.V86UT, Aradu.RII5F, Aradu.INW8Z, Aradu.H9JAG, Aradu.MM3XA, Aradu.A5KWZ, Aradu.KS0TR, Aradu.KY790, Aradu.SH88G, Aradu.P7H6T, Aradu.E3EVC, Aradu.G0GIL, Aradu.5N9BB, Aradu.N5BYB, Aradu.6K05J, Aradu.LK94R,
Aradu.ZUF8Z, Aradu.W639R, Aradu.X4N5C, Aradu.IN8R6, Aradu.NQC6T, Aradu.TW9EH, Aradu.P81AE, Aradu.9VJ86, Aradu.HP2WB, Aradu.R52LE, Aradu.QIU8Z, Aradu.IA52W, Aradu.HHI57, Aradu.WXU1F, Aradu.DNH19, Aradu.3A44R, Aradu.0DD7X, Aradu.QK9MI, Aradu.43FMJ, Aradu.SDQ6B, Aradu.U4S49, Aradu.3F0JH, Aradu.WA3NF, Aradu.WHS6E, Aradu.B8U1W,
Aradu.CBD1T, Aradu.H2HAG, Aradu.N1NIY, Aradu.J9JYS, Aradu.PC96B, Aradu.GY426, Aradu.1WK0W, Aradu.0WJ0J, Aradu.C3NLI, Aradu.CL009, Aradu.5ZT49, Aradu.C5W7K, Aradu.9KW9E, Aradu.L5E4B, Aradu.VVL06, Aradu.R1FC6, Aradu.MRZ5A, Aradu.8QL8W, Aradu.1Q6TE, Aradu.8LE5E, Aradu.KZ6FY, Aradu.G4DWJ, Aradu.PXK6S, Aradu.Z16S6, Aradu.Q4R9J,
Aradu.T81UV, Aradu.U2TR3, Aradu.9X7V6, Aradu.JSZ21, Aradu.L8QZK, Aradu.W3497, Aradu.X8RD5, Aradu.M110Y, Aradu.IE5XP, Aradu.YH7MJ, Aradu.44BFC, Aradu.U8XTH, Aradu.NJS9C, Aradu.7SM9X, Aradu.0BJ8E, Aradu.6T93V, Aradu.B4CLV, Aradu.8K31W, Aradu.MJB83, Aradu.F2R8P, Aradu.41I2U, Aradu.A2J7X, Aradu.JS5G9, Aradu.GMX41, Aradu.C0YBK,
Aradu.WNZ6N, Aradu.I47UM, Aradu.X0QRY, Aradu.NZ12K, Aradu.W3DJ8, Aradu.ZZJ9G, Aradu.C5CRP, Aradu.87PFQ, Aradu.9TY2N, Aradu.Y2XC4, Aradu.WAA1S, Aradu.UK481, Aradu.D4FDN, Aradu.694S8, Aradu.R7YVI, Aradu.5HE2G, Aradu.I7JGL, Aradu.03S22, Aradu.5GH6D, Aradu.GL7T6, Aradu.8L4GI, Aradu.U9X75, Aradu.970SS, Aradu.446JA, Aradu.DT3LR,
Aradu.I6399, Aradu.J038T, Aradu.SUC3V, Aradu.C8RZ7, Aradu.4E5XJ, Aradu.LA4G9, Aradu.FE7ND, Aradu.8E66C, Aradu.JS0R2, Aradu.BVE4Y, Aradu.76HQD, Aradu.QB3FG, Aradu.RA03Y, Aradu.2Z93R, Aradu.6YC1F, Aradu.92XHB, Aradu.I2A4P, Aradu.8NU5X, Aradu.4206J, Aradu.QK1RA, Aradu.LL6JS, Aradu.G6T4R, Aradu.G9RLQ, Aradu.YK55H, Aradu.HZN1J,
Aradu.23Q7Y, Aradu.P6AFP, Aradu.W0T1W, Aradu.GA8V3, Aradu.XZ4MH, Aradu.H5UP4, Aradu.D3TRX, Aradu.6D72R, Aradu.AUK8M, Aradu.17EG7, Aradu.8M8BJ, Aradu.I2SDM, Aradu.BG4DW, Aradu.ZN6WK, Aradu.178ZW, Aradu.F498Z, Aradu.D3K1L, Aradu.4WC30, Aradu.4B7DJ, Aradu.T5P6I, Aradu.0KH4T, Aradu.242PQ, Aradu.JMP75, Aradu.U481X, Aradu.73BDU,
Aradu.68MCI, Aradu.X2S0H, Aradu.V3G92, Aradu.FIG9Q, Aradu.HVT4R, Aradu.G2IGS, Aradu.F98CA, Aradu.UL0U6, Aradu.W1519, Aradu.29BG8, Aradu.MVF8Z, Aradu.8019V, Aradu.GEE52, Aradu.F2C1Z, Aradu.H78AL, Aradu.M4BU3, Aradu.DVU64, Aradu.U80Z7, Aradu.P2973, Aradu.HI9KT, Aradu.9K9BG, Aradu.SUU7J, Aradu.KB518, Aradu.FWD57, Aradu.PBY44,
Aradu.KQ4EG, Aradu.56K2N, Aradu.G6MKB, Aradu.2D05G, Aradu.24QXF, Aradu.B47VE, Aradu.6N79J, Aradu.5E8AM, Aradu.52VPN, Aradu.553RE, Aradu.I7KNY, Aradu.J8133, Aradu.E35UV, Aradu.A9JYJ, Aradu.AF0JE, Aradu.Q8UNU, Aradu.230WM, Aradu.M5Y6K, Aradu.Z5A2W, Aradu.K5HUU, Aradu.HWP1N, Aradu.J3H6Z, Aradu.6U3EJ, Aradu.2JS93, Aradu.C2FSZ,
Aradu.71SKG, Aradu.553J0, Aradu.ZT8PK, Aradu.U1BKP, Aradu.8N0G5, Aradu.7Z1Y3, Aradu.7A6EX, Aradu.TH3YB, Aradu.47ZL6, Aradu.Z6UH4, Aradu.H976G, Aradu.59FK4, Aradu.UWE50, Aradu.J8TMG, Aradu.389JN, Aradu.BH9NG, Aradu.LFY6J, Aradu.AC9ZE, Aradu.M1AJQ, Aradu.418IY, Aradu.M7N57, Aradu.144RM, Aradu.QAR8W, Aradu.6CQ83, Aradu.Y6TV9,
Aradu.DAC4M, Aradu.3S3D0, Aradu.R6CHF, Aradu.C6KUC, Aradu.P4BZB, Aradu.SJX08, Aradu.M360I, Aradu.PXA74, Aradu.9P3WJ, Aradu.134RU, Aradu.A2C3Y, Aradu.87D0W, Aradu.M6NI0, Aradu.VS173, Aradu.S4YXK, Aradu.9143Q, Aradu.LE7W9, Aradu.JI62L, Aradu.V9CTD, Aradu.6K1E0, Aradu.7RU4D, Aradu.MF82K, Aradu.MP9DI, Aradu.DY3X1, Aradu.T2ZBT,
Aradu.1R01P, Aradu.98IN2, Aradu.4W183, Aradu.19FU1, Aradu.NC3JN, Aradu.U82NL, Aradu.CQI3F, Aradu.W48TA, Aradu.K3RLW, Aradu.VCB0A, Aradu.HP202, Aradu.1I695, Aradu.RTJ96, Aradu.7866E, Aradu.99G6F, Aradu.K0FU9, Aradu.XI7P5, Aradu.Q2W1L, Aradu.2NY77, Aradu.XM8V9, Aradu.33E6H, Aradu.B2GV4, Aradu.P1I1G, Aradu.WFC0U, Aradu.PLL31,
Aradu.FMD5G, Aradu.P6639, Aradu.V7RU0, Aradu.FWK6L, Aradu.M0DM1, Aradu.LI8IM, Aradu.RX3FZ, Aradu.HRF9E, Aradu.4G8KM, Aradu.S2DB4, Aradu.34AZY, Aradu.RD0XS, Aradu.VH8BS, Aradu.EI7Y8, Aradu.BZ5S5, Aradu.QK4SE, Aradu.YB7BD, Aradu.FG2TQ, Aradu.XDC7C, Aradu.ZG2TR, Aradu.E3525, Aradu.JTN7V, Aradu.4HT0K, Aradu.R3HWW, Aradu.62WYM,
Aradu.B0G5C, Aradu.DC7ZF, Aradu.I5R55, Aradu.D14WA, Aradu.5A3WW, Aradu.LS0XC, Aradu.955HA, Aradu.HM79I, Aradu.NIX9P, Aradu.A9DAK, Aradu.D4AL4, Aradu.VD5IM, Aradu.W05QX, Aradu.BS8N9, Aradu.6486X, Aradu.M0QVM, Aradu.0R4PI, Aradu.53XFT, Aradu.1F9TA, Aradu.M76UB, Aradu.XB78N, Aradu.MD372, Aradu.I7T73, Aradu.K4F2Q, Aradu.C6VT4,
Aradu.ZL56D, Aradu.289SI, Aradu.FG7MN, Aradu.MF0NZ, Aradu.BYG32, Aradu.S6K6E, Aradu.HYY79, Aradu.HX175, Aradu.G1Z6G, Aradu.V4ARJ, Aradu.62VMC, Aradu.FIN7S, Aradu.P6J32, Aradu.X435I, Aradu.H2D6Q, Aradu.RBT52, Aradu.TQ27S, Aradu.Q4ZK7, Aradu.RMH27, Aradu.PGT6R, Aradu.07VSE, Aradu.MW85Q, Aradu.4FV3R, Aradu.G406S, Aradu.N48BB,
Aradu.M84JZ, Aradu.WG98W, Aradu.YQ9M6, Aradu.7B3WN, Aradu.7023E, Aradu.R2B96, Aradu.VDW04, Aradu.21YTC, Aradu.M2D2D, Aradu.094MD, Aradu.0LF9F, Aradu.5Q5WN, Aradu.RQ9FQ, Aradu.63KNG, Aradu.G7CTI, Aradu.29VTX, Aradu.117LS, Aradu.1LE3M, Aradu.376VI, Aradu.R8B39, Aradu.N8EHT, Aradu.F848U, Aradu.TP77I, Aradu.73CYH, Aradu.T80NG,
Aradu.B4DFG, Aradu.VXG8Q, Aradu.J8J7N, Aradu.MN6BD, Aradu.JB3UH, Aradu.X0RNL, Aradu.64ZN2, Aradu.CW19Q, Aradu.M7YQW, Aradu.9H0MY, Aradu.G837S, Aradu.15JH1, Aradu.HFL5I, Aradu.BGS0W, Aradu.7GJ2C, Aradu.7H5B4, Aradu.XH2AI, Aradu.X5UYX, Aradu.993Q7, Aradu.AJZ98, Aradu.K9JVY, Aradu.Y0PXR, Aradu.23VQH, Aradu.5U14I, Aradu.NFN5F,
Aradu.1733C, Aradu.4RN5Y, Aradu.WYW7G, Aradu.07A12, Aradu.PQ5HC, Aradu.Z4BQD, Aradu.UMC2B, Aradu.DUF7S, Aradu.7P3IN, Aradu.102BT, Aradu.I7LX5, Aradu.7554T, Aradu.4Q29Q, Aradu.H7N7M, Aradu.W7NE9, Aradu.C97AK, Aradu.FHH9D, Aradu.2QS2R, Aradu.83M22, Aradu.TL9IZ, Aradu.FSI5B, Aradu.KE1VR, Aradu.6X22V, Aradu.UC9WV, Aradu.79PKG,
Aradu.AF9FZ, Aradu.PPZ01, Aradu.VP9KQ, Aradu.K1BYW, Aradu.0XA87, Aradu.VU660, Aradu.NT2DE, Aradu.A5KPD, Aradu.MB5JV, Aradu.LL477, Aradu.1EI01, Aradu.0JV1U, Aradu.W9V3C, Aradu.VIF7D, Aradu.0N518, Aradu.Q4764, Aradu.E4XHL, Aradu.B5SYV, Aradu.5IY1Y, Aradu.J36YI, Aradu.T7BAA, Aradu.20D3F, Aradu.0124J, Aradu.QS9JI, Aradu.A2ZB2,
Aradu.9A7L4, Aradu.IZ4C6, Aradu.W7D7X, Aradu.91S58, Aradu.HIV9Z, Aradu.NP3UT, Aradu.HIV2G, Aradu.N62XI, Aradu.6L63R, Aradu.FUM3Y, Aradu.WZ0Y8, Aradu.JAD2C, Aradu.VP3GV, Aradu.87AIU, Aradu.TSK3V, Aradu.898CQ, Aradu.R7141, Aradu.S8NWI, Aradu.52DEQ, Aradu.NXH8Y, Aradu.NXM6F, Aradu.AGQ1J, Aradu.YQJ21, Aradu.KA6UQ, Aradu.IFX7L,
Aradu.M6KZ6, Aradu.Y6MST, Aradu.WK5VL, Aradu.87VP9, Aradu.T8QK7, Aradu.NBA8B, Aradu.D73RY, Aradu.H6QXG, Aradu.EQ4ZH, Aradu.65SQY, Aradu.5QP1W, Aradu.S342L, Aradu.5GS43, Aradu.HS6A6, Aradu.EQT9G, Aradu.XC54L, Aradu.73C42, Aradu.G855J, Aradu.C37MP, Aradu.T4VTL, Aradu.I6JFH, Aradu.NYW3F, Aradu.P2TU7, Aradu.I2Q0Z, Aradu.FJ72W,
Aradu.E8VVL, Aradu.5Q2QM, Aradu.6N96V, Aradu.GQI2P, Aradu.GVC6C, Aradu.LD32N, Aradu.U028U, Aradu.QH5V6, Aradu.8NK41, Aradu.V4MLJ, Aradu.XYA4T, Aradu.S5JZI, Aradu.GN9RA, Aradu.6PP34, Aradu.S0GBA, Aradu.2R9F5, Aradu.4Q38F, Aradu.PX554, Aradu.4FG99, Aradu.MD14G, Aradu.VV0H9, Aradu.H23BN, Aradu.PQ5R3, Aradu.M6G8C, Aradu.C0ZT2,
Aradu.49IMU, Aradu.TY7A4, Aradu.5R394, Aradu.FAG1P, Aradu.2L303, Aradu.Y4V20, Aradu.Y5MLI, Aradu.QE0G0, Aradu.4M7VJ, Aradu.76BXR, Aradu.BN2LZ, Aradu.H88LD, Aradu.XDW3G, Aradu.9B0JF, Aradu.X37CM, Aradu.GJY1F, Aradu.0N4LI, Aradu.MC16W, Aradu.6L3MV, Aradu.KF9H1, Aradu.N2G7A, Aradu.07K0G, Aradu.W4X53, Aradu.33TZ2, Aradu.0X4TZ,
Aradu.CPR44, Aradu.U37M2, Aradu.62ZAB, Aradu.KS1BV, Aradu.599LW, Aradu.R8WW5, Aradu.R7YY4, Aradu.I821L, Aradu.LRS1M, Aradu.38NUE, Aradu.DE4CN, Aradu.PGE9Y, Aradu.B0J50, Aradu.VU9H1, Aradu.41F99, Aradu.A5056, Aradu.J4K92, Aradu.1D8GS, Aradu.J1T4C, Aradu.JK3NU, Aradu.MG582, Aradu.5J2V8, Aradu.J0AF9, Aradu.3L3H2, Aradu.WQ585,
Aradu.RR0EZ, Aradu.1SR21, Aradu.S168N, Aradu.2V3B1, Aradu.J9IV1, Aradu.CI1DE, Aradu.7C3YV, Aradu.QZ44H, Aradu.MA23R, Aradu.6V2BQ, Aradu.8KR6C, Aradu.NBT3I, Aradu.67H00, Aradu.A3AX6, Aradu.G07EM, Aradu.UTM6I, Aradu.4ER1Z, Aradu.WH4C4, Aradu.1124E, Aradu.50KPC, Aradu.X6WWT, Aradu.Z84L6, Aradu.ME61T, Aradu.7X6Q2, Aradu.V4VHC,
Aradu.C0PUF, Aradu.C1UGC, Aradu.M1HQE, Aradu.SLF87, Aradu.G5N3M, Aradu.CT18S, Aradu.56UXQ, Aradu.VTZ6D, Aradu.HJI4M, Aradu.4R55W, Aradu.WRM1I, Aradu.RTT3P, Aradu.80Y44, Aradu.61W2G, Aradu.T58B2, Aradu.RU5ML, Aradu.6C6EU, Aradu.9U4B9, Aradu.P6KGK, Aradu.V1TEZ, Aradu.NG8V7, Aradu.W20TC, Aradu.THY46, Aradu.1PF9A, Aradu.NP2P2,
Aradu.RZM1H, Aradu.I64AG, Aradu.55ZUX, Aradu.BMH9A, Aradu.1Z4MB, Aradu.C91FA, Aradu.Q95MC, Aradu.ZXE5G, Aradu.M1GZN, Aradu.IZ0CE, Aradu.1347E, Aradu.YTG6H, Aradu.9T6Y6, Aradu.24ZSJ, Aradu.V9V3G, Aradu.9B6LA, Aradu.70YAF, Aradu.EAF17, Aradu.157ST, Aradu.Z1BML, Aradu.JIZ5T, Aradu.7KE47, Aradu.UU2AI, Aradu.4FK3V, Aradu.G21TT,
Aradu.WPA91, Aradu.4HX8U, Aradu.30BBS, Aradu.B24NU, Aradu.D9LDA, Aradu.Z4G6X, Aradu.RJL7N, Aradu.B5Y6I, Aradu.PSF4U, Aradu.7S5MA, Aradu.V68II, Aradu.7N7GR, Aradu.MJ83N, Aradu.12C9A, Aradu.L7ZWM, Aradu.IB6BI, Aradu.W43LY, Aradu.L3NRF, Aradu.M6DWM, Aradu.R6E7X, Aradu.8EH4T, Aradu.XGX26, Aradu.60MXL, Aradu.2CH60, Aradu.5N8JV,
Aradu.PL0L2, Aradu.Z59DI, Aradu.ANX9X, Aradu.JA4E1, Aradu.AU9VU, Aradu.5B569, Aradu.KKE0A, Aradu.NY77B, Aradu.0EV9Y, Aradu.GM44I, Aradu.QV501, Aradu.Y57HU, Aradu.XC0HA, Aradu.27WDY, Aradu.273BG, Aradu.E5M95, Aradu.C3Q94, Aradu.J7JL3, Aradu.CII5A, Aradu.HB2NT, Aradu.L3QBD, Aradu.Y7HLB, Aradu.T3QX0, Aradu.10BGT, Aradu.B85DM,
Aradu.R9ZBJ, Aradu.PQW7L, Aradu.GXA0E, Aradu.H7XW9, Aradu.1DI8R, Aradu.BW07Z, Aradu.56EFT, Aradu.B5X95, Aradu.RFQ9Z, Aradu.BQ4KS, Aradu.T61Z7, Aradu.24SCU, Aradu.PF28J, Aradu.LP84G, Aradu.I26SU, Aradu.G7BLY, Aradu.V4CWI, Aradu.YVE0A, Aradu.H8C70, Aradu.P2KMP, Aradu.P97BC, Aradu.4TR4G, Aradu.QEI5A, Aradu.LA26X, Aradu.9K72K,
Aradu.AU4YB, Aradu.20BN3, Aradu.C1VPU, Aradu.68HJT, Aradu.B2Z42, Aradu.L5WLB, Aradu.JRV5C, Aradu.2AJ7W, Aradu.AG5I3, Aradu.09JHP, Aradu.MA4M4, Aradu.JRF6F, Aradu.V1BNU, Aradu.2A19H, Aradu.RC5BB, Aradu.5Q23Z, Aradu.TN9DS, Aradu.X7PMY, Aradu.NDJ0R, Aradu.J8L3N, Aradu.VLI97, Aradu.17BB2, Aradu.D0L18, Aradu.Z1H9W, Aradu.X1DDM,
Aradu.9M1GG, Aradu.RC9DQ, Aradu.T97G7, Aradu.919C4, Aradu.T4HI5, Aradu.QH0IG, Aradu.2A18G, Aradu.VZ497, Aradu.H8PLQ, Aradu.9B60Q, Aradu.M0G4Q, Aradu.YY49G, Aradu.56C76, Aradu.PUG1B, Aradu.B3Z15, Aradu.NS0XW, Aradu.DIH2S, Aradu.F2X22, Aradu.T0V0F, Aradu.N5PK8, Aradu.KA3HG, Aradu.G4MGJ, Aradu.G4V4T, Aradu.3G6IX, Aradu.9Q93X,
Aradu.56HMA, Aradu.SL9AV, Aradu.I20NV, Aradu.FLE7W, Aradu.CY5B9, Aradu.GRU7L, Aradu.VC87A, Aradu.NT7KN, Aradu.SGK85, Aradu.B57IV, Aradu.PJ23Y, Aradu.ZFF1D, Aradu.1NQ0K, Aradu.EDM0A, Aradu.XIE30, Aradu.W4F5R, Aradu.W4282, Aradu.Q7MQC, Aradu.820JP, Aradu.5NE10, Aradu.Q0GRU, Aradu.LAI2T, Aradu.X7M6H, Aradu.EHA06, Aradu.EQ5UK,
Aradu.68PXK, Aradu.4F6ZH, Aradu.E6WIZ, Aradu.UBY9D, Aradu.EXN4Y, Aradu.ITG4B, Aradu.PFW0R, Aradu.D3REG, Aradu.L50L9, Aradu.DM306, Aradu.Y3EGS, Aradu.DRV34, Aradu.LW197, Aradu.H13MQ, Aradu.JL35E, Aradu.BIZ8F, Aradu.I4VB1, Aradu.1T1LP, Aradu.Q0H7N, Aradu.I0JWL, Aradu.WJZ15, Aradu.G6PP5, Aradu.R4LZL, Aradu.X8TLY, Aradu.2G7I4,
Aradu.UIP3J, Aradu.A68I5, Aradu.40NPE, Aradu.35NH5, Aradu.CET8I, Aradu.1R26G, Aradu.05VCI, Aradu.9U8X7, Aradu.J9IA2, Aradu.JLC7N, Aradu.CY5DN, Aradu.5B6H8, Aradu.HK8V7, Aradu.FG89G, Aradu.P95QG, Aradu.8P8II, Aradu.F0UHC, Aradu.WE986, Aradu.X6PCM, Aradu.WT2VD, Aradu.A8347, Aradu.8L3X2, Aradu.ZA7E0, Aradu.980YE, Aradu.RBU21,
Aradu.5S7EK, Aradu.446DK, Aradu.CGI0Q, Aradu.SZE2S, Aradu.17F9C, Aradu.1K1MI, Aradu.HTR0R, Aradu.588S6, Aradu.RWZ2F, Aradu.STD7T, Aradu.Z40MR, Aradu.MJ134, Aradu.UQN4K, Aradu.W0F8W, Aradu.NW89D, Aradu.Q2VUT, Aradu.03IBL, Aradu.T3H89, Aradu.T4LL4, Aradu.DH2U1, Aradu.L74XQ, Aradu.UU2RJ, Aradu.39PUG, Aradu.T3TT2, Aradu.FR1FK,
Aradu.8D7HR, Aradu.X6GPL, Aradu.L955A, Aradu.VZ2UJ, Aradu.Q4AG8, Aradu.5N1W2, Aradu.0D1LJ, Aradu.60VET, Aradu.4WH7N, Aradu.7SJ8W, Aradu.DJ654, Aradu.UJ8BX, Aradu.0MZ8I, Aradu.37XTL, Aradu.ZJ13R, Aradu.B6E0Y, Aradu.XCD6I, Aradu.06N9R, Aradu.VF4GA, Aradu.9SH0T, Aradu.32KHL, Aradu.LE9UW, Aradu.ZSU54, Aradu.LNM51, Aradu.4QD6E,
Aradu.DM94F, Aradu.CXF8V, Aradu.1MT6I, Aradu.U4MXP, Aradu.NI9PN, Aradu.QWZ7V, Aradu.L130Z, Aradu.NN33W, Aradu.IA24F, Aradu.GL7L0, Aradu.TDR0L, Aradu.00JHT, Aradu.M6J76, Aradu.TLI73, Aradu.G1WQG, Aradu.KGX2I, Aradu.3UT93, Aradu.3A1ZC, Aradu.V439N, Aradu.8N23N, Aradu.DMV7S, Aradu.X6AKJ, Aradu.DZQ18, Aradu.93V6U, Aradu.XZ2H6,
Aradu.MME7S, Aradu.ZG979, Aradu.H4BH8, Aradu.3S1CN, Aradu.UX37F, Aradu.63C6B, Aradu.AMA0U, Aradu.92DSJ, Aradu.X70GU, Aradu.R4V03, Aradu.GT6LC, Aradu.VT1LM, Aradu.LW9UU, Aradu.X1NLK, Aradu.C9WAZ, Aradu.XCW3G, Aradu.94Q69, Aradu.RW97H, Aradu.24A4H, Aradu.YC3N7, Aradu.YJ3KV, Aradu.K5XM1, Aradu.D92C4, Aradu.DEM7Q, Aradu.PKU31,
Aradu.H3RB7, Aradu.1SG73, Aradu.DW473, Aradu.C5NMF, Aradu.L805Z, Aradu.HL8EI, Aradu.5D1IW, Aradu.L73E9, Aradu.RER3E, Aradu.X2MSL, Aradu.SP6QR, Aradu.EIE9G, Aradu.95GCA, Aradu.G708G, Aradu.V912X, Aradu.Z0GPS, Aradu.SD51U, Aradu.UKT13, Aradu.Y5NIC, Aradu.C7C1R, Aradu.8MI05, Aradu.2CQ5F, Aradu.L839P, Aradu.EMN7F, Aradu.ZZU4A,
Aradu.0H874, Aradu.ZRT82, Aradu.U0HC6, Aradu.I9A5P, Aradu.I609F, Aradu.CLZ5M, Aradu.NC0MB, Aradu.4TY89, Aradu.C4TUZ, Aradu.77IXI, Aradu.FE8A1, Aradu.49RAX, Aradu.DZ37F, Aradu.W5MUR, Aradu.XUN74, Aradu.C8QT0, Aradu.Y1Z8I, Aradu.GU3PQ, Aradu.358EA, Aradu.TBW39, Aradu.HK5M6, Aradu.NF8QC, Aradu.6W435, Aradu.V2N0E, Aradu.50EJQ,
Aradu.K1ND2, Aradu.XH8CM, Aradu.PI9QC, Aradu.UQB7J, Aradu.09PNJ, Aradu.88298, Aradu.SYG8A, Aradu.WIS3J, Aradu.1L6HR, Aradu.KT49J, Aradu.3Y02M, Aradu.CHW23, Aradu.0TS71, Aradu.K8WQA, Aradu.11IDU, Aradu.8PM8C, Aradu.36WJI, Aradu.LW83G, Aradu.QT5D7, Aradu.0572C, Aradu.09T47, Aradu.26FXG, Aradu.G5PJM, Aradu.9R9X3, Aradu.263JN,
Aradu.1661Y, Aradu.ZZD2I, Aradu.L85NZ, Aradu.8I7MV, Aradu.HS5Y0, Aradu.VY6JK, Aradu.Y2RVY, Aradu.XLP63, Aradu.CV1R5, Aradu.HGT1N, Aradu.YZW9J, Aradu.I2CW4, Aradu.7IM7T, Aradu.M2CKG, Aradu.V9EPJ, Aradu.6H2SR, Aradu.BS230, Aradu.393WI, Aradu.L9ISE, Aradu.IKJ8N, Aradu.DVR6X, Aradu.83ZPC, Aradu.175L3, Aradu.6QL0S, Aradu.M9T7T,
Aradu.3IM1W, Aradu.ERP8Z, Aradu.D7Q6X, Aradu.MZ5UW, Aradu.J29NK, Aradu.17E6I, Aradu.C1RFE, Aradu.D9M4W, Aradu.1M284, Aradu.93DN3, Aradu.SI222, Aradu.HX6U0, Aradu.07VYH, Aradu.3DB3F, Aradu.217QF, Aradu.3P5HB, Aradu.B9QGP, Aradu.TJ47H, Aradu.5HL6P, Aradu.ADT2B, Aradu.15LHT, Aradu.V874L, Aradu.L7RAQ, Aradu.PI4RW, Aradu.92ZAJ,
Aradu.J6QCN, Aradu.UB54A, Aradu.5EF4H, Aradu.R5JX6, Aradu.Z3KHT, Aradu.NV3GB, Aradu.ZP7JG, Aradu.VHP9G, Aradu.Z6G1M, Aradu.M9FDP, Aradu.5H9U8, Aradu.VD7GZ, Aradu.JHI2F, Aradu.15BP1, Aradu.H0K1Y, Aradu.N4SND, Aradu.55ZSU, Aradu.3C9Y1, Aradu.7I8PK, Aradu.P56JW, Aradu.28IY4, Aradu.RJH06, Aradu.KXM4V, Aradu.R3T9A, Aradu.1UJ85,
Aradu.S1K9U, Aradu.QT8F4, Aradu.I8NIH, Aradu.FVA73, Aradu.GSV8K, Aradu.ZD618, Aradu.N64IJ, Aradu.CIG2T, Aradu.P777G, Aradu.V3TV0, Aradu.NMS6W, Aradu.1P7IT, Aradu.J7KPQ, Aradu.1K70Z, Aradu.W9DC5, Aradu.H5GLI, Aradu.3F0T3, Aradu.D785Q, Aradu.V22C1, Aradu.2A8CG, Aradu.QU3LC, Aradu.VI7D5, Aradu.WGV3K, Aradu.IDL6T, Aradu.B5M2R,
Aradu.YMY3D, Aradu.QBP3Q, Aradu.NXB9J, Aradu.1Z7PM, Aradu.9S6ZF, Aradu.LKT5N, Aradu.W0PPM, Aradu.5B5MS, Aradu.BP4FZ, Aradu.C014Z, Aradu.RH00F, Aradu.C42F5, Aradu.E7Q3J, Aradu.TSM0G, Aradu.2PP86, Aradu.YT0E9, Aradu.623R5, Aradu.ZYH0W, Aradu.TV03P, Aradu.ZWN25, Aradu.A2JT0, Aradu.P3LVP, Aradu.BDC82, Aradu.ILW4M, Aradu.GA4QJ,
Aradu.XIM1R, Aradu.82TAC, Aradu.7WF2V, Aradu.MT2DA, Aradu.G870M, Aradu.5P7KT, Aradu.7AF56, Aradu.G28UT, Aradu.Y6SS8, Aradu.GAH93, Aradu.M00HW, Aradu.04EM8, Aradu.K50UT, Aradu.N3H9G, Aradu.S6EUF, Aradu.S9QGV, Aradu.N20ZE, Aradu.215DG, Aradu.S4I37, Aradu.P775R, Aradu.0GS9T, Aradu.BN8XD, Aradu.TVQ04, Aradu.4NV5K, Aradu.S1X34,
Aradu.F1K6X, Aradu.6SQ6J, Aradu.JP3EF, Aradu.HMI59, Aradu.T02SH, Aradu.H2X40, Aradu.D1LF1, Aradu.5WY8M, Aradu.P0D74, Aradu.97ZLB, Aradu.BJF5P, Aradu.07558, Aradu.XQ4CL, Aradu.Q719V, Aradu.A8XBL, Aradu.4HT9J, Aradu.I0027, Aradu.P28BU, Aradu.7G8QU, Aradu.GJN8J, Aradu.V9JW3, Aradu.IR3FG, Aradu.E57C5, Aradu.9W6CT, Aradu.W8B3B,
Aradu.YA876, Aradu.3I1PV, Aradu.HQP26, Aradu.D0VIG, Aradu.5L2EG, Aradu.NZY6Q, Aradu.U8C21, Aradu.IW3RC, Aradu.QBL3J, Aradu.VZ8AW, Aradu.E7MSQ, Aradu.VL74A, Aradu.VXK5T, Aradu.FP09L, Aradu.08UMR, Aradu.UCB9H, Aradu.AK14P, Aradu.55CHH, Aradu.AR7XM, Aradu.K9GUH, Aradu.43Z01, Aradu.N6M6P, Aradu.122WK, Aradu.2H2SD, Aradu.I1NE5,
Aradu.4KD71, Aradu.P7V2Q, Aradu.QQF5Y, Aradu.G0X2X, Aradu.7975H, Aradu.YFQ3P, Aradu.961SY, Aradu.F6GJ8, Aradu.CDV84, Aradu.8QI3B, Aradu.8Q8DX, Aradu.9N5I4, Aradu.J1VPM, Aradu.72AL0, Aradu.F9M07, Aradu.8S04V, Aradu.LC1QH, Aradu.MWG6L, Aradu.H1AVN, Aradu.FB1UL, Aradu.3NM3A, Aradu.G7KWP, Aradu.RD1EE, Aradu.TBG8R, Aradu.VL3AQ

Regulon: Aradu.RQF3U targets
